ABC transporters - Maribacter cobaltidurans
KEGG pathway marb02010
Organism: Maribacter cobaltidurans (Prokaryotes > Bacteria > Bacteroidota > Maribacter)
Genes are placed on KEGG's reference pathway by orthology. The organism may not use every step.
Class: Environmental Information Processing > Membrane transport

## Interactions and regulation (reference wiring, genes placed by orthology)
* Molybdate is linked to CJ263_02880 [modF] (relation type not given).
* Lipoprotein is linked to the complex of CJ263_10270 [lolD]/CJ263_19775 [lolD] + CJ263_10275 [lolC_E_F]/CJ263_08560 [lolC_E_F]/CJ263_03280 [lolC_E_F] (relation type not given).
* Lipopolysaccharide is linked to the complex of lptB/CJ263_16775 [lptB] + CJ263_01295 [lptG] + CJ263_00035 [lptF] (relation type not given).
* Phospholipid is linked to the complex of CJ263_13000 [mlaF] + CJ263_13005 [mlaE] + CJ263_00665 [mlaD] (relation type not given).

## Genes
* CJ263_02880: ABC transporter [K05776]
* CJ263_00665: ABC transporter substrate-binding protein [K02067]
* CJ263_13005: ABC transporter permease [K02066]
* CJ263_13000: ABC transporter ATP-binding protein [K02065]
* CJ263_10275: ABC transporter [K09808]
* CJ263_08560: ABC transporter permease [K09808]
* CJ263_03280: transmembrane permease [K09808]
* CJ263_10270: ATP-binding protein [K09810; EC 7.6.2.-]
* CJ263_19775: lipoprotein-releasing system ATP-binding protein LolD [K09810; EC 7.6.2.-]
* CJ263_00035: permease [K07091]
* CJ263_01295: hypothetical protein [K11720]
* CJ263_16775: hypothetical protein [K06861; EC 7.5.2.5]
* lptB (CJ263_01610): LPS export ABC transporter ATP-binding protein [K06861; EC 7.5.2.5]
* CJ263_09960: cell division protein FtsX [K09811]
* CJ263_02970: phosphonate ABC transporter ATP-binding protein [K09812]
* CJ263_17600: antibiotic ABC transporter ATP-binding protein [K11085; EC 7.5.2.6]
* CJ263_02145: ABC transporter [K18889]
* CJ263_02760: antibiotic ABC transporter ATP-binding protein [K18890]
